A KEGG organism pathway
Organism: Populus alba (white poplar) (Eukaryotes > Plants > Eudicots > Willow family)
Genes are placed on KEGG's reference pathway by orthology. The organism may not use every step.

Interactions and regulation (reference wiring, genes placed by orthology):
Key: -> activation, -| inhibition, => induced expression, =| repressed expression, --- binding, -+- dissociation, ..> indirect effect, -/- lost interaction, ... state change.
118034813 [PEX1] is linked to 118041940 [PEX6] (relation type not given)
118029416 [PEX5]/118040172 [PEX5] is linked to 118044856 [PEX14]/118057551 [PEX14]/118061288 [PEX14] (relation type not given)

Genes:
118030270: isocitrate dehydrogenase [NADP] [K00031; EC 1.1.1.42]
118036894: LOW QUALITY PROTEIN: isocitrate dehydrogenase [NADP] [K00031; EC 1.1.1.42]
118037132: isocitrate dehydrogenase [NADP] [K00031; EC 1.1.1.42]
118043115: isocitrate dehydrogenase [NADP]-like [K00031; EC 1.1.1.42]
118055773: isocitrate dehydrogenase [NADP]-like [K00031; EC 1.1.1.42]
118035122: xanthine dehydrogenase 1-like isoform X1 [K00106; EC 1.17.1.4, 1.17.3.2]
118032493: acyl-coenzyme A oxidase 2, peroxisomal-like [K00232; EC 1.3.3.6]
118037497: acyl-coenzyme A oxidase 4, peroxisomal-like [K00232; EC 1.3.3.6]
118039118: peroxisomal acyl-coenzyme A oxidase 1-like [K00232; EC 1.3.3.6]
118043562: acyl-coenzyme A oxidase 2, peroxisomal-like [K00232; EC 1.3.3.6]
118048503: acyl-coenzyme A oxidase 4, peroxisomal-like isoform X1 [K00232; EC 1.3.3.6]
118050430: acyl-coenzyme A oxidase 3, peroxisomal-like [K00232; EC 1.3.3.6]
118056657: acyl-coenzyme A oxidase 3, peroxisomal-like [K00232; EC 1.3.3.6]
118062822: LOW QUALITY PROTEIN: peroxisomal acyl-coenzyme A oxidase 1-like [K00232; EC 1.3.3.6]
118059431: probable sarcosine oxidase [K00306; EC 1.5.3.1, 1.5.3.7]
118060355: probable sarcosine oxidase [K00306; EC 1.5.3.1, 1.5.3.7]
118030744: phytanoyl-CoA dioxygenase isoform X1 [K00477; EC 1.14.11.18]
118033013: serine--glyoxylate aminotransferase-like [K00830; EC 2.6.1.44, 2.6.1.45, 2.6.1.51]
118035180: serine--glyoxylate aminotransferase [K00830; EC 2.6.1.44, 2.6.1.45, 2.6.1.51]
118044920: mevalonate kinase-like [K00869; EC 2.7.1.36]
118060809: mevalonate kinase-like [K00869; EC 2.7.1.36]
118058429: malonyl-CoA decarboxylase, mitochondrial-like [K01578; EC 4.1.1.9]
118061351: LOW QUALITY PROTEIN: malonyl-CoA decarboxylase, mitochondrial [K01578; EC 4.1.1.9]
118027601: hydroxymethylglutaryl-CoA lyase, mitochondrial-like [K01640; EC 4.1.3.4]
118053025: hydroxymethylglutaryl-CoA lyase, mitochondrial-like isoform X1 [K01640; EC 4.1.3.4]
118029303: long chain acyl-CoA synthetase 9, chloroplastic-like [K01897; EC 6.2.1.3]
118033652: long chain acyl-CoA synthetase 4 [K01897; EC 6.2.1.3]
118034070: long chain acyl-CoA synthetase 4-like [K01897; EC 6.2.1.3]
118041076: long chain acyl-CoA synthetase 9, chloroplastic [K01897; EC 6.2.1.3]
118043957: long chain acyl-CoA synthetase 8-like [K01897; EC 6.2.1.3]
118044196: long chain acyl-CoA synthetase 8-like [K01897; EC 6.2.1.3]
118046350: long chain acyl-CoA synthetase 6, peroxisomal isoform X1 [K01897; EC 6.2.1.3]
118046895: long chain acyl-CoA synthetase 1-like [K01897; EC 6.2.1.3]
118048717: probable acyl-activating enzyme 16, chloroplastic isoform X1 [K01897; EC 6.2.1.3]
118055196: probable acyl-activating enzyme 16, chloroplastic isoform X1 [K01897; EC 6.2.1.3]
118058713: long chain acyl-CoA synthetase 2 isoform X1 [K01897; EC 6.2.1.3]
118060787: long chain acyl-CoA synthetase 7, peroxisomal [K01897; EC 6.2.1.3]
118048038: nudix hydrolase 19, chloroplastic-like [K03426; EC 3.6.1.22]
118054175: nudix hydrolase 19, chloroplastic [K03426; EC 3.6.1.22]
118029955: catalase-2-like [K03781; EC 1.11.1.6]
118042081: catalase isozyme 1 [K03781; EC 1.11.1.6]
118061924: catalase isozyme 1-like [K03781; EC 1.11.1.6]
118028266: superoxide dismutase [Fe], chloroplastic-like [K04564; EC 1.15.1.1]
118028882: superoxide dismutase [Mn], mitochondrial-like [K04564; EC 1.15.1.1]
118034443: superoxide dismutase [Mn], mitochondrial-like [K04564; EC 1.15.1.1]
118036873: superoxide dismutase [Fe], chloroplastic-like isoform X1 [K04564; EC 1.15.1.1]
118038810: superoxide dismutase [Fe] 3, chloroplastic [K04564; EC 1.15.1.1]
118044819: superoxide dismutase [Fe], chloroplastic-like isoform X1 [K04564; EC 1.15.1.1]
118032354: superoxide dismutase [Cu-Zn], chloroplastic-like [K04565; EC 1.15.1.1]
118034754: superoxide dismutase [Cu-Zn], chloroplastic-like [K04565; EC 1.15.1.1]
118036429: superoxide dismutase [Cu-Zn] 2-like [K04565; EC 1.15.1.1]
118038775: superoxide dismutase [Cu-Zn], chloroplastic [K04565; EC 1.15.1.1]
118051413: superoxide dismutase [Cu-Zn] 2 [K04565; EC 1.15.1.1]
118053285: superoxide dismutase [Cu-Zn] [K04565; EC 1.15.1.1]
118056750: superoxide dismutase [Cu-Zn] 2-like [K04565; EC 1.15.1.1]
118037967: peroxisome biogenesis protein 2 [K06664; EC 2.3.2.27, 2.3.2.36]
118046201: peroxisome biogenesis protein 2 [K06664; EC 2.3.2.27, 2.3.2.36]
118044135: 3-ketoacyl-CoA thiolase 2, peroxisomal-like [K07513; EC 2.3.1.16]
118054539: 3-ketoacyl-CoA thiolase 2, peroxisomal-like [K07513; EC 2.3.1.16]
118061407: 3-ketoacyl-CoA thiolase 2, peroxisomal [K07513; EC 2.3.1.16]
118061418: 3-ketoacyl-CoA thiolase 2, peroxisomal-like [K07513; EC 2.3.1.16]
118030402: peroxisomal (S)-2-hydroxy-acid oxidase-like isoform X1 [K11517; EC 1.1.3.15]
118038000: peroxisomal (S)-2-hydroxy-acid oxidase GLO4-like isoform X1 [K11517; EC 1.1.3.15]
118038001: peroxisomal (S)-2-hydroxy-acid oxidase GLO4-like [K11517; EC 1.1.3.15]
118038002: peroxisomal (S)-2-hydroxy-acid oxidase GLO4-like [K11517; EC 1.1.3.15]
118038161: peroxisomal (S)-2-hydroxy-acid oxidase [K11517; EC 1.1.3.15]
118038335: (S)-2-hydroxy-acid oxidase GLO1 [K11517; EC 1.1.3.15]
118055950: 2-hydroxyacyl-CoA lyase [K12261; EC 4.1.2.63]
118043092: delta(3,5)-Delta(2,4)-dienoyl-CoA isomerase, peroxisomal [K12663; EC 5.3.3.21]
118052952: peroxisomal 2,4-dienoyl-CoA reductase-like [K13237; EC 1.3.1.124]
118060618: peroxisomal 2,4-dienoyl-CoA reductase-like [K13237; EC 1.3.1.124]
118041505: peroxisome biogenesis protein 16 isoform X2 [K13335]
118046293: peroxisome biogenesis protein 3-2 isoform X1 [K13336]
118050983: peroxisome biogenesis protein 3-2 [K13336]
118039168: peroxisome biogenesis protein 19-2-like [K13337]
118034813: peroxisomal ATPase PEX1 isoform X1 [K13338; EC 3.6.4.-]
118041940: peroxisomal ATPase PEX6 [K13339; EC 3.6.4.-]
118029416: peroxisome biogenesis protein 5 [K13342]
118040172: peroxisome biogenesis protein 5 [K13342]
118044856: peroxisomal membrane protein PEX14 [K13343]
118057551: peroxisomal membrane protein PEX14 isoform X1 [K13343]
118061288: peroxisomal membrane protein PEX14 isoform X2 [K13343]
118030738: peroxin-10 [K13346; EC 2.3.2.27]
118038528: uncharacterized protein [K13348]
118059122: uncharacterized protein [K13348]
118041997: peroxisomal nicotinamide adenine dinucleotide carrier-like [K13354]
118046568: peroxisomal adenine nucleotide carrier 1 [K13354]
118052305: peroxisomal nicotinamide adenine dinucleotide carrier-like [K13354]
118059624: peroxisomal nicotinamide adenine dinucleotide carrier [K13354]
118060805: peroxisomal adenine nucleotide carrier 1-like [K13354]
118033193: fatty acyl-CoA reductase 2-like isoform X1 [K13356; EC 1.2.1.84]
118033331: fatty acyl-CoA reductase 2-like isoform X1 [K13356; EC 1.2.1.84]
118045476: alcohol-forming fatty acyl-CoA reductase-like [K13356; EC 1.2.1.84]
118045477: fatty acyl-CoA reductase 3-like [K13356; EC 1.2.1.84]
118045480: alcohol-forming fatty acyl-CoA reductase-like [K13356; EC 1.2.1.84]
118045481: alcohol-forming fatty acyl-CoA reductase-like isoform X1 [K13356; EC 1.2.1.84]
118045482: alcohol-forming fatty acyl-CoA reductase-like [K13356; EC 1.2.1.84]
118050053: fatty acyl-CoA reductase 2 [K13356; EC 1.2.1.84]
118056603: alcohol-forming fatty acyl-CoA reductase-like [K13356; EC 1.2.1.84]
118056604: alcohol-forming fatty acyl-CoA reductase-like [K13356; EC 1.2.1.84]
118059633: fatty acyl-CoA reductase 3-like [K13356; EC 1.2.1.84]
118059798: alcohol-forming fatty acyl-CoA reductase-like [K13356; EC 1.2.1.84]
118031634: ABC transporter D family member 1-like [K25819; EC 7.6.2.4]
118043568: ABC transporter D family member 1-like [K25819; EC 7.6.2.4]

Name of this pathway: Peroxisome - Populus alba (white poplar)
KEGG pathway palz04146
Class: Cellular Processes > Transport and catabolism
